L-homocysteine biosynthesis in Chryseobacterium formosense

Class: Amino-acid biosynthesis. Proteins placed by automatic annotation (unreviewed entries).

Sub-pathway: L-homocysteine from S-adenosyl-L-homocysteine
Step 1 of 1: adenosylhomocysteinase (EC 3.13.2.1). Genes: ahcY (IX39_06250, A0A085Z742)
  S-adenosyl-L-homocysteine + H2O = L-homocysteine + adenosine [RHEA:21708]
